Glycolysis in Rhizophagus irregularis DAOM 181602=DAOM 197198

Class: Carbohydrate degradation. Proteins placed by automatic annotation (unreviewed entries).

Sub-pathway: D-glyceraldehyde 3-phosphate and glycerone phosphate from D-glucose
Step 1 of 4: hexokinase (EC 2.7.1.1); glucokinase (EC 2.7.1.2). Genes: GLOIN_2v1664607 (U9U1Y0)
  D-glucose + ATP = D-glucose 6-phosphate + ADP + H(+) [RHEA:17825]
  a D-hexose + ATP = a D-hexose 6-phosphate + ADP + H(+) [RHEA:22740]
Step 1 of 4: hexokinase (EC 2.7.1.1); glucokinase (EC 2.7.1.2). Genes: GLOIN_2v1718949 (U9UBG3)
  D-glucose + ATP = D-glucose 6-phosphate + ADP + H(+) [RHEA:17825]
  a D-hexose + ATP = a D-hexose 6-phosphate + ADP + H(+) [RHEA:22740]
  D-fructose + ATP = D-fructose 6-phosphate + ADP + H(+) [RHEA:16125]
Step 2 of 4: glucose-6-phosphate isomerase (EC 5.3.1.9). Genes: pgi (GLOIN_2v1774487, U9U630)
  alpha-D-glucose 6-phosphate = beta-D-fructose 6-phosphate [RHEA:11816]
Step 3 of 4: 6-phosphofructokinase (EC 2.7.1.11). Genes: GLOIN_2v1618617 (A0A2P4PY78)
  beta-D-fructose 6-phosphate + ATP = beta-D-fructose 1,6-bisphosphate + ADP + H(+) [RHEA:16109]
Step 4 of 4: fructose-bisphosphate aldolase (EC 4.1.2.13). Genes: GLOIN_2v1661458 (U9UTC0)
  beta-D-fructose 1,6-bisphosphate = D-glyceraldehyde 3-phosphate + dihydroxyacetone phosphate [RHEA:14729]

Sub-pathway: D-glyceraldehyde 3-phosphate from glycerone phosphate
Step 1 of 1: triose-phosphate isomerase (EC 5.3.1.1). Genes: GLOIN_2v1775872 (U9TZU4)
  D-glyceraldehyde 3-phosphate = dihydroxyacetone phosphate [RHEA:18585]

Sub-pathway: pyruvate from D-glyceraldehyde 3-phosphate
Step 1 of 5: glyceraldehyde-3-phosphate dehydrogenase (phosphorylating) (EC 1.2.1.12); glyceraldehyde-3-phosphate dehydrogenase (NAD(P)(+)) (phosphorylating) (EC 1.2.1.59). Genes: GLOIN_2v1687435 (U9T5I3), GLOIN_2v1486430 (A0A2P4P706)
  D-glyceraldehyde 3-phosphate + phosphate + NAD(+) = (2R)-3-phospho-glyceroyl phosphate + NADH + H(+) [RHEA:10300]
Step 3 of 5: phosphoglycerate mutase (2,3-diphosphoglycerate-dependent) (EC 5.4.2.11); phosphoglycerate mutase (2,3-diphosphoglycerate-independent) (EC 5.4.2.12). Genes: GLOIN_2v1578297 (U9T3V4)
  (2R)-2-phosphoglycerate = (2R)-3-phosphoglycerate [RHEA:15901]
Step 4 of 5: phosphopyruvate hydratase (EC 4.2.1.11). Genes: GLOIN_2v1689409 (U9T472)
  (2R)-2-phosphoglycerate = phosphoenolpyruvate + H2O [RHEA:10164]
Step 5 of 5: pyruvate kinase (EC 2.7.1.40). Genes: GLOIN_2v1542350 (U9SI46)
  pyruvate + ATP = phosphoenolpyruvate + ADP + H(+) [RHEA:18157]
